L-phenylalanine biosynthesis in Ascoidea rubescens DSM 1968

Class: Amino-acid biosynthesis. Proteins placed by automatic annotation (unreviewed entries).

Other members. Genes: ASCRUDRAFT_35394 (A0A1D2VH45)
